Organism: Candidatus Korarchaeum cryptofilum OPF8, genome GCF_000019605.1 (Other_Archaea); 3 of 9 orthologous groups of one pathway present.

- FolE2, GTP cyclohydrolase II (COG1469; EC 3.5.4.16): KCR_RS04305 (WP_012309476.1, 279 aa)
- FolP, Dihydropteroate synthase (COG0294; EC 2.5.1.15): KCR_RS04310 (WP_083758170.1, 404 aa)
- FolC, Folylpolyglutamate synthase/Dihydrofolate synthase (COG0285; EC 6.3.2.12;EC 6.3.2.17): KCR_RS00480 (WP_012308746.1, 329 aa)
Not found in this genome: FolE (COG0302), NIF3 (COG0327), PhoA (COG1785), FolB (COG1539), FolK (COG0801), FolA (COG0262)

Pathway or system: Folate biosynthesis.
